# Cell cycle organisation > cell cycle control > regulation > MuvB/DREAM regulatory complexes > E2F-DP dimer > component DPa/b

Organism: Tripterygium wilfordii
Source: MapMan bin assignment (PLAZA 5.0)

Genes assigned to this bin (2):
- TWI74G0772
- TWI53G1670

Identifier: 13.1.2.1.4.2
Parent bin: Cell cycle organisation > cell cycle control > regulation > MuvB/DREAM regulatory complexes > E2F-DP dimer
